Organism: Phytoactinopolyspora halotolerans. Proteins placed by automatic annotation (unreviewed entries).

Member: anhydro-N-acetylmuramic acid kinase (EC 2.7.1.170). Genes: anmK (G1H10_31700, A0A6L9SHL0)
  1,6-anhydro-N-acetyl-beta-muramate + ATP + H2O = N-acetyl-D-muramate 6-phosphate + ADP + H(+) [RHEA:24952]

Pathway: 1,6-anhydro-N-acetylmuramate degradation (amino-sugar metabolism) in Phytoactinopolyspora halotolerans.
